# Nicotinate and nicotinamide metabolism - Gleimia europaea
KEGG pathway geu00760
Organism: Gleimia europaea (Prokaryotes > Bacteria > Actinomycetota > Gleimia)
The steps and any description are KEGG's general ones. This genome's genes are matched to them by orthology.
Class: Metabolism > Metabolism of cofactors and vitamins

## Reactions
- Nicotinate D-ribonucleotide <=> Deamino-NAD+. ATP + Nicotinate D-ribonucleotide <=> Diphosphate + Deamino-NAD+ (R03005, EC 2.7.7.18). Catalysed by nicotinate-nucleotide adenylyltransferase: nadD (CJ185_003815).
- Deamino-NAD+ => NAD+. ATP + Deamino-NAD+ + L-Glutamine + H2O <=> AMP + Diphosphate + NAD+ + L-Glutamate (R00257, EC 6.3.5.1). Catalysed by NAD+ synthase (glutamine-hydrolysing): CJ185_007260.
- Succinate semialdehyde => Succinate. Succinate semialdehyde + NAD+ + H2O <=> Succinate + NADH + H+ (R00713, EC 1.2.1.16). Catalysed by succinate-semialdehyde dehydrogenase / glutarate-semialdehyde dehydrogenase: CJ185_005440.
- Succinate semialdehyde => Succinate. Succinate semialdehyde + NADP+ + H2O <=> Succinate + NADPH + H+ (R00714, EC 1.2.1.16, 1.2.1.79). Catalysed by succinate-semialdehyde dehydrogenase / glutarate-semialdehyde dehydrogenase: CJ185_005440.
- Nicotinate D-ribonucleotide <=> Nicotinate. Nicotinate D-ribonucleotide + Diphosphate + ADP + Orthophosphate <=> Nicotinate + 5-Phospho-alpha-D-ribose 1-diphosphate + ATP + H2O + H+ (R01724, EC 6.3.4.21). Catalysed by nicotinate phosphoribosyltransferase: CJ185_002295.
- Nicotinate D-ribonucleotide => Nicotinate D-ribonucleoside. Nicotinate D-ribonucleotide + H2O <=> Nicotinate D-ribonucleoside + Orthophosphate (R03346, EC 3.1.3.5). Catalysed by 5'-nucleotidase: CJ185_006020; 5'-nucleotidase: CJ185_001245.
- Nicotinate D-ribonucleoside <=> Nicotinate. Nicotinate D-ribonucleoside + Orthophosphate <=> Nicotinate + alpha-D-Ribose 1-phosphate + H+ (R02295, EC 2.4.2.1). Catalysed by purine-nucleoside phosphorylase: CJ185_007060; purine-nucleoside phosphorylase: deoD (CJ185_003900).
- Deamino-NAD+ => Nicotinate D-ribonucleotide. Deamino-NAD+ + H2O <=> AMP + Nicotinate D-ribonucleotide (R03004, EC 3.6.1.22). Catalysed by NAD+ diphosphatase: nudC (CJ185_002330).
- NAD+ => Nicotinamide D-ribonucleotide. NAD+ + H2O <=> AMP + Nicotinamide D-ribonucleotide (R00103, EC 3.6.1.22). Catalysed by NAD+ diphosphatase: nudC.
- Nicotinamide D-ribonucleotide <=> NAD+. ATP + Nicotinamide D-ribonucleotide <=> Diphosphate + NAD+ (R00137, EC 2.7.7.18). Catalysed by nicotinate-nucleotide adenylyltransferase: nadD.
- NAD+ => NADP+. ATP + NAD+ <=> ADP + NADP+ (R00104, EC 2.7.1.23). Catalysed by NAD+ kinase: CJ185_003410.
- NAD+ <=> NADP+. NADPH + NAD+ + H+ <=> NADP+ + NADH + H+ (R13176, EC 7.1.1.1). Catalysed by proton-translocating NAD(P)+ transhydrogenase subunit alpha: CJ185_009220; proton-translocating NAD(P)+ transhydrogenase subunit beta: pntB (CJ185_009225).
- Nicotinamide D-ribonucleotide => Nicotinate D-ribonucleotide. Nicotinamide D-ribonucleotide + H2O <=> Nicotinate D-ribonucleotide + Ammonia (R02322, EC 3.5.1.42). Catalysed by nicotinamide-nucleotide amidase: CJ185_005105.
- Nicotinamide D-ribonucleotide => Nicotinamide-beta-riboside. Nicotinamide D-ribonucleotide + H2O <=> Nicotinamide-beta-riboside + Orthophosphate (R02323, EC 3.1.3.5). Catalysed by 5'-nucleotidase: CJ185_006020; 5'-nucleotidase: CJ185_001245.
- Nicotinamide-beta-riboside <=> Nicotinamide. Nicotinamide-beta-riboside + Orthophosphate <=> Nicotinamide + alpha-D-Ribose 1-phosphate (R02294, EC 2.4.2.1). Catalysed by purine-nucleoside phosphorylase: CJ185_007060; purine-nucleoside phosphorylase: deoD.
